D-glycero-D-manno-heptose 7-phosphate biosynthesis in Candidatus Sodalis pierantonii str. SOPE

Class: Carbohydrate biosynthesis. Proteins placed by automatic annotation (unreviewed entries).

Sub-pathway: D-glycero-alpha-D-manno-heptose 7-phosphate and D-glycero-beta-D-manno-heptose 7-phosphate from sedoheptulose 7-phosphate
Step 1 of 1: D-sedoheptulose-7-phosphate isomerase (EC 5.3.1.28). Genes: gmhA (SOPEG_0774, W0HL70)
  2 D-sedoheptulose 7-phosphate = D-glycero-alpha-D-manno-heptose 7-phosphate + D-glycero-beta-D-manno-heptose 7-phosphate [RHEA:27489]
